AGORA2 Aeromonas veronii AVNIH1, a genome-scale metabolic model of Aeromonas veronii AVNIH1: subsystems with one or two reactions

1. 3-Hydroxypropionyl-CoA hydro-lyase
   3-hydroxypropanoyl-CoA(4-) ⇌ H2O + acryloyl-CoA(4-)  (cytosol)
   Genes: Aeromonas_veronii_AVNIH1__.RAST.CDS.285 or Aeromonas_veronii_AVNIH1__.RAST.CDS.135 or Aeromonas_veronii_AVNIH1__.RAST.CDS.3257 or Aeromonas_veronii_AVNIH1__.RAST.CDS.2484 or Aeromonas_veronii_AVNIH1__.RAST.CDS.643
Subsystem: Carbon fixation pathways in prokaryotes

1. 4-Nitrophenyl phosphate phosphohydrolase, EC 3.1.3.1, 3.1.3.2, 3.1.3.41
   4-nitrophenyl phosphate(2-) + H2O → H+ + phosphate + 4-Hydroxynitrobenzene, p-Nitrophenol  (cytosol)
   Genes: Aeromonas_veronii_AVNIH1__.RAST.CDS.994 or Aeromonas_veronii_AVNIH1__.RAST.CDS.995
Subsystem: Aminobenzoate degradation

1. arabinose-5-phosphate isomerase, EC 5.3.1.13
   D-ribulose 5-phosphate(2-) ⇌ D-Arabinose 5-phosphate  (cytosol)
   Genes: Aeromonas_veronii_AVNIH1__.RAST.CDS.2934
2. L-ribulose-phosphate 4-epimerase, EC 5.1.3.4
   L-Ribulose 5-phosphate ⇌ D-xylulose 5-phosphate(2-)  (cytosol)
   Genes: Aeromonas_veronii_AVNIH1__.RAST.CDS.1372
Subsystem: Pentose and glucuronate interconversions

1. 2 aminoethylphosphonate pyruvate transaminase, EC 2.6.1.37
   (2-Aminoethyl)phosphonate + Pyruvate → L-alanine + Phosphonoacetaldehyde  (cytosol)
   Genes: Aeromonas_veronii_AVNIH1__.RAST.CDS.625
Subsystem: Phosphonate and phosphinate metabolism

1. L-ascorbate 6-phosphate lactonase, EC 3.1.1.-
   L-ascorbate-6-phosphate + H2O → 3-keto-L-gulonate-6-phosphate + H+  (cytosol)
   Genes: Aeromonas_veronii_AVNIH1__.RAST.CDS.1375
Subsystem: Ascorbate and aldarate metabolism

1. Glucose-1-Phosphate Thymidylyltransferase, EC 2.7.7.24
   dTTP + D-Glucose 1-phosphate + H+ → dTDP-glucose(2-) + Diphosphate  (cytosol)
   Genes: Aeromonas_veronii_AVNIH1__.RAST.CDS.1238 or Aeromonas_veronii_AVNIH1__.RAST.CDS.1253
2. DTDPglucose 4, 6-Dehydratase, EC 4.2.1.46
   dTDP-glucose(2-) → dTDP-4-dehydro-6-deoxy-alpha-D-glucose(2-) + H2O  (cytosol)
   Genes: Aeromonas_veronii_AVNIH1__.RAST.CDS.1255 or Aeromonas_veronii_AVNIH1__.RAST.CDS.1240
Subsystem: Nucleotide sugar metabolism

1. glutamyl-tRNA reductase, EC 1.2.1.70
   L-Glutamyl-tRNA(Glu) + H+ + NADPH → L-Glutamate 1-semialdehyde + NADP+ + tRNA (Glu)  (cytosol)
   Genes: Aeromonas_veronii_AVNIH1__.RAST.CDS.3684
2. Glutamyl-tRNA synthetase, EC 6.1.1.17
   ATP + L-glutamate + tRNA (Glu) → AMP + L-Glutamyl-tRNA(Glu) + Diphosphate  (cytosol)
   Genes: Aeromonas_veronii_AVNIH1__.RAST.CDS.1793
Subsystem: tRNA Charging

1. GTP Cyclohydrolase I, EC 3.5.4.16
   GTP + H2O → 7,8-dihydroneopterin 3-triphosphate(4-) + Formate + H+  (cytosol)
   Genes: Aeromonas_veronii_AVNIH1__.RAST.CDS.3914
2. Tetrahydrobiopterin-4A-Carbinolamine Dehydratase
   4a-hydroxytetrahydrobiopterin → 6,7-dihydrobiopterin + H2O  (cytosol)
   Genes: Aeromonas_veronii_AVNIH1__.RAST.CDS.63
Subsystem: Tetrahydrobiopterin metabolism

1. Carboxylic Acid Dissociation, EC 4.2.1.1
   CO2 + H2O ⇌ H+ + Bicarbonate  (cytosol)
   Genes: Aeromonas_veronii_AVNIH1__.RAST.CDS.3488 or Aeromonas_veronii_AVNIH1__.RAST.CDS.2222
Subsystem: Miscellaneous

1. H+/K+ Gastric/Non-Gastric P-ATPase And ABC ATPase, periplasmatic, EC 3.6.3.10, 3.6.3.12
   ATP [cytosol] + H2O [cytosol] + potassium [periplasm] → ADP [cytosol] + H+ [periplasm] + potassium [cytosol] + phosphate [cytosol]
2. NAD(P) transhydrogenase, periplasmatic, EC 1.6.1.1
   2 H+ [periplasm] + NADH [cytosol] + NADP+ [cytosol] → 2 H+ [cytosol] + NAD+ [cytosol] + NADPH [cytosol]
Subsystem: Drug metabolism

1. isochorismatase, EC 3.3.2.1
   H2O + Isochorismate → 2,3-Dihydro-2,3-dihydroxybenzoate + Pyruvate  (cytosol)
   Genes: Aeromonas_veronii_AVNIH1__.RAST.CDS.3525 or Aeromonas_veronii_AVNIH1__.RAST.CDS.3603
Subsystem: Biosynthesis of siderophore group nonribosomal peptides

1. nitric oxide dioxygenase, EC 1.14.12.17
   NADH + 2 Nitric oxide + 2 O2 → H+ + NAD+ + 2 Nitrate  (cytosol)
   Genes: Aeromonas_veronii_AVNIH1__.RAST.CDS.2031
2. nitric oxide dioxygenase, EC 1.14.12.17
   NADPH + 2 Nitric oxide + 2 O2 → H+ + NADP+ + 2 Nitrate  (cytosol)
   Genes: Aeromonas_veronii_AVNIH1__.RAST.CDS.2031
Subsystem: Nitrogen metabolism

1. 3-oxoadipate enol-lactone hydrolase, EC 3.1.1.24
   5-Oxo-4,5-dihydrofuran-2-acetate + H2O → 3-Oxoadipate + H+  (cytosol)
   Genes: Aeromonas_veronii_AVNIH1__.RAST.CDS.3911 or Aeromonas_veronii_AVNIH1__.RAST.CDS.4251
Subsystem: Benzoate degradation

1. phosphonoacetaldehyde hydrolase, EC 3.11.1.1
   H2O + Phosphonoacetaldehyde → Acetaldehyde + phosphate  (cytosol)
   Genes: Aeromonas_veronii_AVNIH1__.RAST.CDS.623
Subsystem: Aminophosphonate metabolism

1. Inorganic Diphosphatase, EC 3.6.1.1
   H2O + Diphosphate → H+ + 2 phosphate  (cytosol)
   Genes: Aeromonas_veronii_AVNIH1__.RAST.CDS.1217 or Aeromonas_veronii_AVNIH1__.RAST.CDS.3333
Subsystem: Oxidative phosphorylation

1. NADPH protein-disulfide oxidoreductase
   NADP+ + Protein dithiol ⇌ H+ + NADPH + Protein disulfide  (cytosol)
   Genes: Aeromonas_veronii_AVNIH1__.RAST.CDS.3455
2. Peptide-methionine thioredoxin-disulfide S-oxidoreductase
   H2O + Peptide-L-methionine + Oxidized thioredoxin ⇌ Peptide-L-methionine (R)-S-oxide + Reduced thioredoxin  (cytosol)
   Genes: Aeromonas_veronii_AVNIH1__.RAST.CDS.3303
Subsystem: Others

1. RE1944, EC 2.3.1.65
   ATP + Lipoate ⇌ lipoyl-AMP(1-) + Diphosphate  (cytosol)
   Genes: Aeromonas_veronii_AVNIH1__.RAST.CDS.1190 or Aeromonas_veronii_AVNIH1__.RAST.CDS.1406
Subsystem: Lipoate metabolism

1. Selenophosphate Synthase, EC 2.7.9.3
   ATP + H2O + Selenide → AMP + phosphate + Selenophosphate  (cytosol)
   Genes: Aeromonas_veronii_AVNIH1__.RAST.CDS.451
Subsystem: Selenoamino acid metabolism